Steroid degradation - Nocardioides piscis
KEGG pathway npi00984
Organism: Nocardioides piscis (Prokaryotes > Bacteria > Actinomycetota > Nocardioides)
Projected from a reference pathway through KEGG orthologs, so not all of it need apply to this organism.
Class: Metabolism > Xenobiotics biodegradation and metabolism

## Reactions
- Cholesterol => Cholest-4-en-3-one. Cholesterol + Oxygen <=> Cholest-4-en-3-one + Hydrogen peroxide (R01459, EC 1.1.3.6). Catalysed by cholesterol oxidase: G7071_08455.
- Cholest-4-en-3-one => Delta4-Dafachronic acid. Cholest-4-en-3-one + 6 Reduced ferredoxin + 6 H+ + 3 Oxygen <=> Delta4-Dafachronic acid + 6 Oxidized ferredoxin + 4 H2O (R11357, EC 1.14.15.29). Catalysed by cholest-4-en-3-one 26-monooxygenase: G7071_15770.
- Androstenedione => Androsta-1,4-diene-3,17-dione. Androstenedione + Acceptor <=> Androsta-1,4-diene-3,17-dione + Reduced acceptor (R09884, EC 1.3.99.4). Catalysed by 3-oxosteroid 1-dehydrogenase: G7071_15970, G7071_12475.
- Androsta-1,4-diene-3,17-dione => 9alpha-Hydroxyandrosta-1,4-diene-3,17-dione. Androsta-1,4-diene-3,17-dione + 2 Reduced ferredoxin + 2 H+ + Oxygen <=> 9alpha-Hydroxyandrosta-1,4-diene-3,17-dione + 2 Oxidized ferredoxin + H2O (R09860, EC 1.14.15.30). Catalysed by 3-ketosteroid 9alpha-monooxygenase subunit A: G7071_15695, G7071_12670; 3-ketosteroid 9alpha-monooxygenase subunit B: G7071_15685, G7071_12480.
- 3-Hydroxy-9,10-secoandrosta-1,3,5(10)-triene-9,17-dione => 3,4-Dihydroxy-9,10-secoandrosta-1,3,5(10)-triene-9,17-dione. 3-Hydroxy-9,10-secoandrosta-1,3,5(10)-triene-9,17-dione + Reduced FMN + Oxygen <=> 3,4-Dihydroxy-9,10-secoandrosta-1,3,5(10)-triene-9,17-dione + FMN + H2O (R09819, EC 1.14.14.12). Catalysed by 3-hydroxy-9,10-secoandrosta-1,3,5(10)-triene-9,17-dione monooxygenase: G7071_15945, G7071_12485, G7071_12675; 3-hydroxy-9,10-secoandrosta-1,3,5(10)-triene-9,17-dione monooxygenase reductase component: G7071_15930, G7071_12465.
- 3,4-Dihydroxy-9,10-secoandrosta-1,3,5(10)-triene-9,17-dione => 3-Hydroxy-5,9,17-trioxo-4,5:9,10-disecoandrosta-1(10),2-dien-4-oate. 3,4-Dihydroxy-9,10-secoandrosta-1,3,5(10)-triene-9,17-dione + Oxygen <=> 3-Hydroxy-5,9,17-trioxo-4,5:9,10-disecoandrosta-1(10),2-dien-4-oate (R04597, EC 1.13.11.25). Catalysed by 3,4-dihydroxy-9,10-secoandrosta-1,3,5(10)-triene-9,17-dione 4,5-dioxygenase: G7071_15935, G7071_12490.
- 3-Hydroxy-5,9,17-trioxo-4,5:9,10-disecoandrosta-1(10),2-dien-4-oate => 3-[(3aS,4S,7aS)-7a-Methyl-1,5-dioxo-octahydro-1H-inden-4-yl]propanoate. 3-Hydroxy-5,9,17-trioxo-4,5:9,10-disecoandrosta-1(10),2-dien-4-oate + H2O <=> 3-[(3aS,4S,7aS)-7a-Methyl-1,5-dioxo-octahydro-1H-inden-4-yl]propanoate + (2Z,4Z)-2-Hydroxyhexa-2,4-dienoate (R09883, EC 3.7.1.17). Catalysed by 4,5:9,10-diseco-3-hydroxy-5,9,17-trioxoandrosta-1(10),2-diene-4-oate hydrolase: G7071_15940, G7071_04055.
- 3-[(3aS,4S,7aS)-7a-Methyl-1,5-dioxo-octahydro-1H-inden-4-yl]propanoate => 3-[(3aS,4S,7aS)-7a-Methyl-1,5-dioxo-octahydro-1H-inden-4-yl]propanoyl-CoA. ATP + 3-[(3aS,4S,7aS)-7a-Methyl-1,5-dioxo-octahydro-1H-inden-4-yl]propanoate + CoA <=> AMP + Diphosphate + 3-[(3aS,4S,7aS)-7a-Methyl-1,5-dioxo-octahydro-1H-inden-4-yl]propanoyl-CoA (R10769, EC 6.2.1.41). Catalysed by HIP---CoA ligase: G7071_15905.
- 5alpha-Androstane-3,17-dione => Androstenedione. 5alpha-Androstane-3,17-dione + Acceptor <=> Androstenedione + Reduced acceptor (R01834, EC 1.3.99.5). Catalysed by 3-oxo-5alpha-steroid 4-dehydrogenase: G7071_12495.
- 5-Androstene-3,17-dione <=> Androstenedione (R09955, EC 5.3.3.1). Catalysed by steroid Delta-isomerase: G7071_06255.
